EMBL GEMs Citreicella thiooxidans DSM 10146: Glycerophospholipid metabolism
Organism: Citreicella thiooxidans DSM 10146
111 reactions and 19 genes.
The model file names no subsystems; reactions are grouped by the subsystem or pathway that their identifiers have in BiGG, VMH, KEGG or MetaCyc, so a group may be only a fragment of its pathway.

- Dodecanoyl-ACP (n-C12:0ACP) + H+ + Phosphate -> Acyl carrier protein + Dodecanoly-phosphate (n-C12:0) in the cytosol. Acyl-(acyl carrier protein):phosphate acyltransferase (C12:0), encoded by plsX [WP_040383995_1] or (BLQ77_RS17585 [WP_007800270_1] and plsX [WP_040383995_1]).
- Dodecanoly-phosphate (n-C12:0) + Glycerol 3-phosphate -> 1-dodecanoyl-sn-glycerol 3-phosphate + H+ + Phosphate in the cytosol. Acyl-phosphate:glycerol-3-phosphate acyltransferase (C12:0), encoded by plsY [WP_008886959_1].
- 1-dodecanoyl-sn-glycerol 3-phosphate + Dodecanoyl-ACP (n-C12:0ACP) -> Acyl carrier protein + 1,2-didodecanoyl-sn-glycerol 3-phosphate in the cytosol. 1-tetradecanoyl-sn-glycerol 3-phosphate O-acyltransferase (n-C12:0) (EC 2.3.1.51), no gene assigned.
- CTP + H+ + 1,2-didodecanoyl-sn-glycerol 3-phosphate -> CDP-1,2-didodecanoylglycerol + Diphosphate in the cytosol. CDP-diacylglycerol synthetase (n-C12:0) (EC 2.7.7.41), encoded by BLQ77_RS14365 [WP_008885395_1].
- CDP-1,2-didodecanoylglycerol + Glycerol 3-phosphate -> CMP + H+ + Phosphatidylglycerophosphate (didodecanoyl, n-C12:0) in the cytosol. Phosphatidylglycerol synthase (n-C12:0) (EC 2.7.8.5), encoded by pgsA [WP_040383647_1].
- H2O + Phosphatidylglycerophosphate (didodecanoyl, n-C12:0) -> Phosphatidylglycerol (didodecanoyl, n-C12:0) + Phosphate in the cytosol. Phosphatidylglycerol phosphate phosphatase (n-C14:0) (EC 3.1.3.27), encoded by BLQ77_RS16595 [WP_089961186_1].
- CDP-1,2-didodecanoylglycerol + L-Serine -> CMP + H+ + Phosphatidylserine (didodecanoyl, n-C12:0) in the cytosol. Phosphatidylserine syntase (n-C12:0) (EC 2.7.8.8), encoded by BLQ77_RS19520 [WP_040383791_1].
- H+ + Phosphatidylserine (didodecanoyl, n-C12:0) -> CO2 + Phosphatidylethanolamine (didodecanoyl, n-C12:0) in the cytosol. Phosphatidylserine decarboxylase (n-C12:0) (EC 4.1.1.65), no gene assigned.
- H+ + Myristoyl-ACP (n-C14:0ACP) + Phosphate -> Acyl carrier protein + Tetradecanoyl-phosphate (n-C14:0) in the cytosol. Acyl-(acyl carrier protein):phosphate acyltransferase (C14:0), encoded by plsX [WP_040383995_1] or (BLQ77_RS17585 [WP_007800270_1] and plsX [WP_040383995_1]).
- Glycerol 3-phosphate + Tetradecanoyl-phosphate (n-C14:0) -> 1-tetradecanoyl-sn-glycerol 3-phosphate + H+ + Phosphate in the cytosol. Acyl-phosphate:glycerol-3-phosphate acyltransferase (C14:0), encoded by plsY [WP_008886959_1].
- 1-tetradecanoyl-sn-glycerol 3-phosphate + Myristoyl-ACP (n-C14:0ACP) -> Acyl carrier protein + 1,2-ditetradecanoyl-sn-glycerol 3-phosphate in the cytosol. 1-tetradecanoyl-sn-glycerol 3-phosphate O-acyltransferase (n-C14:0) (EC 2.3.1.51), no gene assigned.
- CTP + H+ + 1,2-ditetradecanoyl-sn-glycerol 3-phosphate -> CDP-1,2-ditetradecanoylglycerol + Diphosphate in the cytosol. CDP-diacylglycerol synthetase (n-C14:0) (EC 2.7.7.41), encoded by BLQ77_RS14365 [WP_008885395_1].
- CDP-1,2-ditetradecanoylglycerol + Glycerol 3-phosphate -> CMP + H+ + Phosphatidylglycerophosphate (ditetradecanoyl, n-C14:0) in the cytosol. Phosphatidylglycerol synthase (n-C14:0), encoded by pgsA [WP_040383647_1].
- H2O + Phosphatidylglycerophosphate (ditetradecanoyl, n-C14:0) -> Phosphatidylglycerol (ditetradecanoyl, n-C14:0) + Phosphate in the cytosol. Phosphatidylglycerol phosphate phosphatase (n-C14:0), encoded by BLQ77_RS16595 [WP_089961186_1].
- CDP-1,2-ditetradecanoylglycerol + L-Serine -> CMP + H+ + Phosphatidylserine (ditetradecanoyl, n-C14:0) in the cytosol. Phosphatidylserine syntase (n-C14:0), encoded by BLQ77_RS19520 [WP_040383791_1].
- H+ + Phosphatidylserine (ditetradecanoyl, n-C14:0) -> CO2 + Phosphatidylethanolamine (ditetradecanoyl, n-C14:0) in the cytosol. Phosphatidylserine decarboxylase (n-C14:0), no gene assigned.
- H+ + Phosphate + Cis-tetradec-7-enoyl-[acyl-carrier protein] (n-C14:1) -> Acyl carrier protein + Tetradecanoyl-phosphate (n-C14:1) in the cytosol. Acyl-(acyl carrier protein):phosphate acyltransferase (C14:1), encoded by plsX [WP_040383995_1] or (BLQ77_RS17585 [WP_007800270_1] and plsX [WP_040383995_1]).
- Glycerol 3-phosphate + Tetradecanoyl-phosphate (n-C14:1) -> 1-tetradec-7-enoyl-sn-glycerol 3-phosphate + H+ + Phosphate in the cytosol. Acyl-phosphate:glycerol-3-phosphate acyltransferase (C14:1), encoded by plsY [WP_008886959_1].
- 1-tetradec-7-enoyl-sn-glycerol 3-phosphate + Cis-tetradec-7-enoyl-[acyl-carrier protein] (n-C14:1) -> Acyl carrier protein + 1,2-ditetradec-7-enoyl-sn-glycerol 3-phosphate in the cytosol. 1-tetradec-7-enoyl-sn-glycerol 3-phosphate O-acyltransferase (n-C14:1) (EC 2.3.1.51), no gene assigned.
- CTP + H+ + 1,2-ditetradec-7-enoyl-sn-glycerol 3-phosphate -> CDP-1,2-ditetradec-7-enoylglycerol + Diphosphate in the cytosol. CDP-diacylglycerol synthetase (n-C14:1) (EC 2.7.7.41), encoded by BLQ77_RS14365 [WP_008885395_1].
- CDP-1,2-ditetradec-7-enoylglycerol + Glycerol 3-phosphate -> CMP + H+ + Phosphatidylglycerophosphate (ditetradec-7-enoyl, n-C14:1) in the cytosol. Phosphatidylglycerol synthase (n-C14:1), encoded by pgsA [WP_040383647_1].
- H2O + Phosphatidylglycerophosphate (ditetradec-7-enoyl, n-C14:1) -> Phosphatidylglycerol (ditetradec-7-enoyl, n-C14:1) + Phosphate in the cytosol. Phosphatidylglycerol phosphate phosphatase (n-C14:1), encoded by BLQ77_RS16595 [WP_089961186_1].
- CDP-1,2-ditetradec-7-enoylglycerol + L-Serine -> CMP + H+ + Phosphatidylserine (ditetradec-7-enoyl, n-C14:1) in the cytosol. Phosphatidylserine syntase (n-C14:1), encoded by BLQ77_RS19520 [WP_040383791_1].
- H+ + Phosphatidylserine (ditetradec-7-enoyl, n-C14:1) -> CO2 + Phosphatidylethanolamine (ditetradec-7-enoyl, n-C14:1) in the cytosol. Phosphatidylserine decarboxylase (n-C14:1), no gene assigned.
- H+ + Palmitoyl-ACP (n-C16:0ACP) + Phosphate -> Acyl carrier protein + Hexadecanoyl-phosphate (n-C16:0) in the cytosol. Acyl-(acyl carrier protein):phosphate acyltransferase (C16:0), encoded by plsX [WP_040383995_1] or (BLQ77_RS17585 [WP_007800270_1] and plsX [WP_040383995_1]).
- Glycerol 3-phosphate + Hexadecanoyl-phosphate (n-C16:0) -> 1-hexadecanoyl-sn-glycerol 3-phosphate + H+ + Phosphate in the cytosol. Acyl-phosphate:glycerol-3-phosphate acyltransferase (C16:0), encoded by plsY [WP_008886959_1].
- 1-hexadecanoyl-sn-glycerol 3-phosphate + Palmitoyl-ACP (n-C16:0ACP) -> Acyl carrier protein + 1,2-dihexadecanoyl-sn-glycerol 3-phosphate in the cytosol. 1-hexadecanoyl-sn-glycerol 3-phosphate O-acyltransferase (n-C16:0) (EC 2.3.1.51), encoded by BLQ77_RS10545 [WP_089958674_1].
- CTP + H+ + 1,2-dihexadecanoyl-sn-glycerol 3-phosphate -> CDP-1,2-dihexadecanoylglycerol + Diphosphate in the cytosol. CDP-diacylglycerol synthetase (n-C16:0) (EC 2.7.7.41), encoded by BLQ77_RS14365 [WP_008885395_1].
- CDP-1,2-dihexadecanoylglycerol + Glycerol 3-phosphate -> CMP + H+ + Phosphatidylglycerophosphate (dihexadecanoyl, n-C16:0) in the cytosol. Phosphatidylglycerol synthase (n-C16:0) (EC 2.7.8.5), encoded by pgsA [WP_040383647_1].
- H2O + Phosphatidylglycerophosphate (dihexadecanoyl, n-C16:0) -> Phosphatidylglycerol (dihexadecanoyl, n-C16:0) + Phosphate in the cytosol. Phosphatidylglycerol phosphate phosphatase (n-C16:0) (EC 3.1.3.27), encoded by BLQ77_RS16595 [WP_089961186_1].
- CDP-1,2-dihexadecanoylglycerol + L-Serine -> CMP + H+ + Phosphatidylserine (dihexadecanoyl, n-C16:0) in the cytosol. Phosphatidylserine syntase (n-C16:0) (EC 2.7.8.8), encoded by pssA [WP_008883013_1] or BLQ77_RS19520 [WP_040383791_1].
- H+ + Phosphatidylserine (dihexadecanoyl, n-C16:0) -> CO2 + Phosphatidylethanolamine (dihexadecanoyl, n-C16:0) in the cytosol. Phosphatidylserine decarboxylase (n-C16:0) (EC 4.1.1.65), encoded by BLQ77_RS23705 [WP_008883259_1].
- H+ + Cis-hexadec-9-enoyl-[acyl-carrier protein] (n-C16:1) + Phosphate -> Acyl carrier protein + Hexadecanoyl-phosphate (n-C16:1) in the cytosol. Acyl-(acyl carrier protein):phosphate acyltransferase (C16:1), encoded by plsX [WP_040383995_1] or (BLQ77_RS17585 [WP_007800270_1] and plsX [WP_040383995_1]).
- Glycerol 3-phosphate + Hexadecanoyl-phosphate (n-C16:1) -> 1-hexadec-9-enoyl-sn-glycerol 3-phosphate + H+ + Phosphate in the cytosol. Acyl-phosphate:glycerol-3-phosphate acyltransferase (C16:1), encoded by plsY [WP_008886959_1].
- 1-hexadec-9-enoyl-sn-glycerol 3-phosphate + Cis-hexadec-9-enoyl-[acyl-carrier protein] (n-C16:1) -> Acyl carrier protein + 1,2-dihexadec-9-enoyl-sn-glycerol 3-phosphate in the cytosol. 1-hexadec-7-enoyl-sn-glycerol 3-phosphate O-acyltransferase (n-C16:1) (EC 2.3.1.51), no gene assigned.
- CTP + H+ + 1,2-dihexadec-9-enoyl-sn-glycerol 3-phosphate -> CDP-1,2-dihexadec-9-enoylglycerol + Diphosphate in the cytosol. CDP-diacylglycerol synthetase (n-C16:1) (EC 2.7.7.41), encoded by BLQ77_RS14365 [WP_008885395_1].
- CDP-1,2-dihexadec-9-enoylglycerol + Glycerol 3-phosphate -> CMP + H+ + Phosphatidylglycerophosphate (dihexadec-9-enoyl, n-C16:1) in the cytosol. Phosphatidylglycerol synthase (n-C16:1) (EC 2.7.8.5), encoded by pgsA [WP_040383647_1].
- H2O + Phosphatidylglycerophosphate (dihexadec-9-enoyl, n-C16:1) -> Phosphatidylglycerol (dihexadec-9-enoyl, n-C16:1) + Phosphate in the cytosol. Phosphatidylglycerol phosphate phosphatase (n-C16:1) (EC 3.1.3.27), encoded by BLQ77_RS16595 [WP_089961186_1].
- CDP-1,2-dihexadec-9-enoylglycerol + L-Serine -> CMP + H+ + Phosphatidylserine (dihexadec-9-enoyl, n-C16:1) in the cytosol. Phosphatidylserine syntase (n-C16:1) (EC 2.7.8.8), encoded by BLQ77_RS19520 [WP_040383791_1].
- H+ + Phosphatidylserine (dihexadec-9-enoyl, n-C16:1) -> CO2 + Phosphatidylethanolamine (dihexadec-9enoyl, n-C16:1) in the cytosol. Phosphatidylserine decarboxylase (n-C16:1) (EC 4.1.1.65), no gene assigned.
- H+ + Octadecanoyl-ACP (n-C18:0ACP) + Phosphate -> Acyl carrier protein + Octadecanoyl-phosphate (n-C18:0) in the cytosol. Acyl-(acyl carrier protein):phosphate acyltransferase (C18:0), encoded by plsX [WP_040383995_1] or (BLQ77_RS17585 [WP_007800270_1] and plsX [WP_040383995_1]).
- Glycerol 3-phosphate + Octadecanoyl-phosphate (n-C18:0) -> 1-octadecanoyl-sn-glycerol 3-phosphate + H+ + Phosphate in the cytosol. Acyl-phosphate:glycerol-3-phosphate acyltransferase (C18:0), encoded by plsY [WP_008886959_1].
- 1-octadecanoyl-sn-glycerol 3-phosphate + Octadecanoyl-ACP (n-C18:0ACP) -> Acyl carrier protein + 1,2-dioctadecanoyl-sn-glycerol 3-phosphate in the cytosol. 1-octadecanoyl-sn-glycerol 3-phosphate O-acyltransferase (n-C18:0) (EC 2.3.1.51), no gene assigned.
- CTP + H+ + 1,2-dioctadecanoyl-sn-glycerol 3-phosphate -> CDP-1,2-dioctadecanoylglycerol + Diphosphate in the cytosol. CDP-diacylglycerol synthetase (n-C18:0) (EC 2.7.7.41), encoded by BLQ77_RS14365 [WP_008885395_1].
- CDP-1,2-dioctadecanoylglycerol + Glycerol 3-phosphate -> CMP + H+ + Phosphatidylglycerophosphate (dioctadecanoyl, n-C18:0) in the cytosol. Phosphatidylglycerol synthase (n-C18:0) (EC 2.7.8.5), encoded by pgsA [WP_040383647_1].
- H2O + Phosphatidylglycerophosphate (dioctadecanoyl, n-C18:0) -> Phosphatidylglycerol (dioctadecanoyl, n-C18:0) + Phosphate in the cytosol. Phosphatidylglycerol phosphate phosphatase (n-C18:0) (EC 3.1.3.27), encoded by BLQ77_RS16595 [WP_089961186_1].
- CDP-1,2-dioctadecanoylglycerol + L-Serine -> CMP + H+ + Phosphatidylserine (dioctadecanoyl, n-C18:0) in the cytosol. Phosphatidylserine syntase (n-C18:0) (EC 2.7.8.8), encoded by pssA [WP_008883013_1] or BLQ77_RS19520 [WP_040383791_1].
- H+ + Phosphatidylserine (dioctadecanoyl, n-C18:0) -> CO2 + Phosphatidylethanolamine (dioctadecanoyl, n-C18:0) in the cytosol. Phosphatidylserine decarboxylase (n-C18:0) (EC 4.1.1.65), encoded by BLQ77_RS23705 [WP_008883259_1].
- H+ + Cis-octadec-11-enoyl-[acyl-carrier protein] (n-C18:1) + Phosphate -> Acyl carrier protein + Octadecanoyl-phosphate (n-C18:1) in the cytosol. Acyl-(acyl carrier protein):phosphate acyltransferase (C18:1), encoded by plsX [WP_040383995_1] or (BLQ77_RS17585 [WP_007800270_1] and plsX [WP_040383995_1]).
- Glycerol 3-phosphate + Octadecanoyl-phosphate (n-C18:1) -> 1-octadec-11-enoyl-sn-glycerol 3-phosphate + H+ + Phosphate in the cytosol. Acyl-phosphate:glycerol-3-phosphate acyltransferase (C18:1), encoded by plsY [WP_008886959_1].
- 1-octadec-11-enoyl-sn-glycerol 3-phosphate + Cis-octadec-11-enoyl-[acyl-carrier protein] (n-C18:1) -> Acyl carrier protein + 1,2-dioctadec-11-enoyl-sn-glycerol 3-phosphate in the cytosol. 1-octadec-7-enoyl-sn-glycerol 3-phosphate O-acyltransferase (n-C18:1) (EC 2.3.1.51), no gene assigned.
- CTP + H+ + 1,2-dioctadec-11-enoyl-sn-glycerol 3-phosphate -> CDP-1,2-dioctadec-11-enoylglycerol + Diphosphate in the cytosol. CDP-diacylglycerol synthetase (n-C18:1) (EC 2.7.7.41), encoded by BLQ77_RS14365 [WP_008885395_1].
- CDP-1,2-dioctadec-11-enoylglycerol + Glycerol 3-phosphate -> CMP + H+ + Phosphatidylglycerophosphate (dioctadec-11-enoyl, n-C18:1) in the cytosol. Phosphatidylglycerol synthase (n-C18:1) (EC 2.7.8.5), encoded by pgsA [WP_040383647_1].
- H2O + Phosphatidylglycerophosphate (dioctadec-11-enoyl, n-C18:1) -> Phosphatidylglycerol (dioctadec-11-enoyl, n-C18:1) + Phosphate in the cytosol. Phosphatidylglycerol phosphate phosphatase (n-C18:1) (EC 3.1.3.27), encoded by BLQ77_RS16595 [WP_089961186_1].
- CDP-1,2-dioctadec-11-enoylglycerol + L-Serine -> CMP + H+ + Phosphatidylserine (dioctadec-11-enoyl, n-C18:1) in the cytosol. Phosphatidylserine syntase (n-C18:1) (EC 2.7.8.8), encoded by BLQ77_RS19520 [WP_040383791_1].
- H+ + Phosphatidylserine (dioctadec-11-enoyl, n-C18:1) -> CO2 + Phosphatidylethanolamine (dioctadec-11-enoyl, n-C18:1) in the cytosol. Phosphatidylserine decarboxylase (n-C18:1) (EC 4.1.1.65), no gene assigned.
- 2-octadec-11-enoyl-sn-glycerol 3-phosphate + H2O -> Glycerol 3-phosphate + 2 H+ + Octadecenoate (n-C18:1) in the cytosol. Lysophospholipase L2 (2-acylglycerophosphotidate, n-C18:1), encoded by BLQ77_RS18680 [WP_089961959_1].
- Glycerol 3-phosphate + NAD+ <-> Dihydroxyacetone phosphate + H+ + NADH in the cytosol. Glycerol-3-phosphate dehydrogenase (NAD) (EC 1.1.1.94), encoded by BLQ77_RS00025 [WP_089953962_1] or WP_089955428.1 or BLQ77_RS17735 [WP_089961663_1].
- 2-Acyl-sn-glycero-3-phosphoethanolamine (n-C14:0) + H2O -> Sn-Glycero-3-phosphoethanolamine + H+ + Tetradecanoate (n-C14:0) in the cytosol. Lysophospholipase L2 (2-acylglycerophosphoethanolamine, n-C14:0), encoded by BLQ77_RS18680 [WP_089961959_1].
- Sn-Glycero-3-phosphoethanolamine + H2O -> Ethanolamine + Glycerol 3-phosphate + H+ in the cytosol. Glycerophosphodiester phosphodiesterase (Glycerophosphoethanolamine) (EC 3.1.4.46), encoded by BLQ77_RS09670 [WP_089958339_1] or BLQ77_RS13145 [WP_089959839_1].
- 2-Acyl-sn-glycero-3-phosphoethanolamine (n-C14:1) + H2O -> Sn-Glycero-3-phosphoethanolamine + H+ + Tetradecenoate (n-C14:1) in the cytosol. Lysophospholipase L2 (2-acylglycerophosphoethanolamine, n-C14:1), encoded by BLQ77_RS18680 [WP_089961959_1].
- 2-Acyl-sn-glycero-3-phosphoethanolamine (n-C14:1) + ATP + Tetradecenoate (n-C14:1) -> AMP + Phosphatidylethanolamine (ditetradec-7-enoyl, n-C14:1) + Diphosphate in the cytosol. 2-acyl-glycerophospho-ethanolamine acyltransferase (n-C14:1), no gene assigned.
- 2-Acyl-sn-glycero-3-phosphoethanolamine (n-C16:0) + H2O -> Sn-Glycero-3-phosphoethanolamine + H+ + Hexadecanoate (n-C16:0) in the cytosol. Lysophospholipase L2 (2-acylglycerophosphoethanolamine, n-C16:0) (EC 3.1.1.5), encoded by BLQ77_RS18680 [WP_089961959_1].
- 2-Acyl-sn-glycero-3-phosphoethanolamine (n-C16:1) + H2O -> Sn-Glycero-3-phosphoethanolamine + H+ + Hexadecenoate (n-C16:1) in the cytosol. Lysophospholipase L2 (2-acylglycerophosphoethanolamine, n-C16:1), encoded by BLQ77_RS18680 [WP_089961959_1].
- 2-Acyl-sn-glycero-3-phosphoethanolamine (n-C18:0) + H2O -> Sn-Glycero-3-phosphoethanolamine + H+ + Octadecanoate (n-C18:0) in the cytosol. Lysophospholipase L2 (2-acylglycerophosphoethanolamine, n-C18:0) (EC 3.1.1.5), encoded by BLQ77_RS18680 [WP_089961959_1].
- 2-Acyl-sn-glycero-3-phosphoethanolamine (n-C18:1) + H2O -> Sn-Glycero-3-phosphoethanolamine + H+ + Octadecenoate (n-C18:1) in the cytosol. Lysophospholipase L2 (2-acylglycerophosphoethanolamine, n-C18:1), encoded by BLQ77_RS18680 [WP_089961959_1].
- 2-Acyl-sn-glycero-3-phosphoglycerol (n-C18:1) + H2O -> Glycerophosphoglycerol + H+ + Octadecenoate (n-C18:1) in the cytosol. Lysophospholipase L2 (2-acylglycerophosphoglycerol, n-C18:1), encoded by BLQ77_RS18680 [WP_089961959_1].
- Glycerophosphoglycerol + H2O -> Glycerol + Glycerol 3-phosphate + H+ in the cytosol. Glycerophosphodiester phosphodiesterase (Glycerophosphoglycerol) (EC 3.1.4.46), encoded by BLQ77_RS09670 [WP_089958339_1] or BLQ77_RS13145 [WP_089959839_1].
- H2O + Phosphatidylglycerophosphate (didodecanoyl, n-C12:0) -> Phosphatidylglycerol (didodecanoyl, n-C12:0) + Phosphate in the periplasm. Phosphatidylglycerol phosphate phosphatase (periplasm, n-C14:0) (EC 3.1.3.27), encoded by BLQ77_RS16595 [WP_089961186_1].
- 2 Phosphatidylglycerol (didodecanoyl, n-C12:0) <-> Cardiolipin (tetradodecanoyl, n-C12:0) + Glycerol in the periplasm. Cardiolipin synthase (periplasmic, n-C12:0), encoded by BLQ77_RS00475 [WP_089954135_1] or cls [WP_089958776_1] or cls [WP_089963379_1].
- Cardiolipin (tetradodecanoyl, n-C12:0) + H2O -> H+ + 1,2-didodecanoyl-sn-glycerol 3-phosphate + Phosphatidylglycerol (didodecanoyl, n-C12:0) in the periplasm. Cardiolipin hydrolase (periplasm, n-C12:0), no gene assigned.
- H2O + 1,2-didodecanoyl-sn-glycerol 3-phosphate -> 1-dodecanoyl-sn-glycerol 3-phosphate + Dodecanoate (n-C12:0) + H+ in the periplasm. Phospholipase A2 (phosphatidate, n-C12:0) (periplasm) (EC 3.1.1.4), no gene assigned.
- 1-dodecanoyl-sn-glycerol 3-phosphate + H2O -> Dodecanoate (n-C12:0) + Glycerol 3-phosphate + H+ in the periplasm. Lysophospholipase L1 (2-acylglycerophosphotidate, n-C12:0) (periplasm) (EC 3.1.1.5), encoded by WP_089956506.1.
- 2 Phosphatidylglycerol (ditetradecanoyl, n-C14:0) <-> Cardiolipin (tetratetradecanoyl, n-C14:0) + Glycerol in the periplasm. Cardiolipin synthase (periplasmic, n-C14:0), encoded by BLQ77_RS00475 [WP_089954135_1] or cls [WP_089963379_1].
- Cardiolipin (tetratetradecanoyl, n-C14:0) + H2O -> H+ + 1,2-ditetradecanoyl-sn-glycerol 3-phosphate + Phosphatidylglycerol (ditetradecanoyl, n-C14:0) in the periplasm. Cardiolipin hydrolase (periplasm, n-C14:0), no gene assigned.
- H2O + 1,2-ditetradecanoyl-sn-glycerol 3-phosphate -> 1-tetradecanoyl-sn-glycerol 3-phosphate + H+ + Tetradecanoate (n-C14:0) in the periplasm. Phospholipase A2 (phosphatidate, n-C14:0) (periplasm) (EC 3.1.1.4), no gene assigned.
- 1-tetradecanoyl-sn-glycerol 3-phosphate + H2O -> Glycerol 3-phosphate + H+ + Tetradecanoate (n-C14:0) in the periplasm. Lysophospholipase L1 (2-acylglycerophosphotidate, n-C14:0) (periplasm) (EC 3.1.1.5), encoded by WP_089956506.1.
- 2 Phosphatidylglycerol (ditetradec-7-enoyl, n-C14:1) <-> Cardiolipin (tetratetradec-7-enoyl, n-C14:1) + Glycerol in the periplasm. Cardiolipin synthase (periplasmic, n-C14:1), encoded by BLQ77_RS00475 [WP_089954135_1] or cls [WP_089963379_1].
- Cardiolipin (tetratetradec-7-enoyl, n-C14:1) + H2O -> H+ + 1,2-ditetradec-7-enoyl-sn-glycerol 3-phosphate + Phosphatidylglycerol (ditetradec-7-enoyl, n-C14:1) in the periplasm. Cardiolipin hydrolase (periplasm, n-C14:1), no gene assigned.
- H2O + 1,2-ditetradec-7-enoyl-sn-glycerol 3-phosphate -> 1-tetradec-7-enoyl-sn-glycerol 3-phosphate + H+ + Tetradecenoate (n-C14:1) in the periplasm. Phospholipase A2 (phosphatidate, n-C14:1) (periplasm) (EC 3.1.1.4), no gene assigned.
- 1-tetradec-7-enoyl-sn-glycerol 3-phosphate + H2O -> Glycerol 3-phosphate + H+ + Tetradecenoate (n-C14:1) in the periplasm. Lysophospholipase L1 (2-acylglycerophosphotidate, n-C14:1) (periplasm) (EC 3.1.1.5), encoded by WP_089956506.1.
- 2 Phosphatidylglycerol (dihexadecanoyl, n-C16:0) <-> Cardiolipin (tetrahexadecanoyl, n-C16:0) + Glycerol in the periplasm. Cardiolipin synthase (periplasmic, n-C16:0), encoded by BLQ77_RS00475 [WP_089954135_1] or cls [WP_089958776_1] or cls [WP_089963379_1].
- Cardiolipin (tetrahexadecanoyl, n-C16:0) + H2O -> H+ + 1,2-dihexadecanoyl-sn-glycerol 3-phosphate + Phosphatidylglycerol (dihexadecanoyl, n-C16:0) in the periplasm. Cardiolipin hydrolase (periplasm, n-C16:0), no gene assigned.
- H2O + 1,2-dihexadecanoyl-sn-glycerol 3-phosphate -> 1-hexadecanoyl-sn-glycerol 3-phosphate + H+ + Hexadecanoate (n-C16:0) in the periplasm. Phospholipase A2 (phosphatidate, n-C16:0) (periplasm) (EC 3.1.1.4), no gene assigned.
- 1-hexadecanoyl-sn-glycerol 3-phosphate + H2O -> Glycerol 3-phosphate + H+ + Hexadecanoate (n-C16:0) in the periplasm. Lysophospholipase L1 (2-acylglycerophosphotidate, n-C16:0) (periplasm) (EC 3.1.1.5), encoded by WP_089956506.1.
- 2 Phosphatidylglycerol (dihexadec-9-enoyl, n-C16:1) <-> Cardiolipin (tetrahexadec-9-enoyl, n-C16:1) + Glycerol in the periplasm. Cardiolipin synthase (periplasmic, n-C16:1), encoded by BLQ77_RS00475 [WP_089954135_1] or cls [WP_089958776_1] or cls [WP_089963379_1].
- Cardiolipin (tetrahexadec-9-enoyl, n-C16:1) + H2O -> H+ + 1,2-dihexadec-9-enoyl-sn-glycerol 3-phosphate + Phosphatidylglycerol (dihexadec-9-enoyl, n-C16:1) in the periplasm. Cardiolipin hydrolase (periplasm, n-C16:1), no gene assigned.
- H2O + 1,2-dihexadec-9-enoyl-sn-glycerol 3-phosphate -> 1-hexadec-9-enoyl-sn-glycerol 3-phosphate + H+ + Hexadecenoate (n-C16:1) in the periplasm. Phospholipase A2 (phosphatidate, n-C16:1) (periplasm), no gene assigned.
- 1-hexadec-9-enoyl-sn-glycerol 3-phosphate + H2O -> Glycerol 3-phosphate + H+ + Hexadecenoate (n-C16:1) in the periplasm. Lysophospholipase L1 (2-acylglycerophosphotidate, n-C16:1) (periplasm), encoded by WP_089956506.1.
- 2 Phosphatidylglycerol (dioctadecanoyl, n-C18:0) <-> Cardiolipin (tetraoctadecanoyl, n-C18:0) + Glycerol in the periplasm. Cardiolipin synthase (periplasmic, n-C18:0), encoded by BLQ77_RS00475 [WP_089954135_1] or cls [WP_089958776_1] or cls [WP_089963379_1].
- Cardiolipin (tetraoctadecanoyl, n-C18:0) + H2O -> H+ + 1,2-dioctadecanoyl-sn-glycerol 3-phosphate + Phosphatidylglycerol (dioctadecanoyl, n-C18:0) in the periplasm. Cardiolipin hydrolase (periplasm, n-C18:0), no gene assigned.
- H2O + 1,2-dioctadecanoyl-sn-glycerol 3-phosphate -> 1-octadecanoyl-sn-glycerol 3-phosphate + H+ + Octadecanoate (n-C18:0) in the periplasm. Phospholipase A2 (phosphatidate, n-C18:0) (periplasm) (EC 3.1.1.4), no gene assigned.
- 1-octadecanoyl-sn-glycerol 3-phosphate + H2O -> Glycerol 3-phosphate + H+ + Octadecanoate (n-C18:0) in the periplasm. Lysophospholipase L1 (2-acylglycerophosphotidate, n-C18:0) (periplasm) (EC 3.1.1.5), encoded by WP_089956506.1.
- 2 Phosphatidylglycerol (dioctadec-11-enoyl, n-C18:1) <-> Cardiolipin (tetraoctadec-11-enoyl, n-C18:1) + Glycerol in the periplasm. Cardiolipin synthase (periplasmic, n-C18:1), encoded by BLQ77_RS00475 [WP_089954135_1] or cls [WP_089958776_1] or cls [WP_089963379_1].
- Cardiolipin (tetraoctadec-11-enoyl, n-C18:1) + H2O -> H+ + 1,2-dioctadec-11-enoyl-sn-glycerol 3-phosphate + Phosphatidylglycerol (dioctadec-11-enoyl, n-C18:1) in the periplasm. Cardiolipin hydrolase (periplasm, n-C18:1), no gene assigned.
- H2O + 1,2-dioctadec-11-enoyl-sn-glycerol 3-phosphate -> 2-octadec-11-enoyl-sn-glycerol 3-phosphate + Octadecenoate (n-C18:1) in the periplasm. Phospholipase A1 (phosphatidate, n-C18:1) (periplasm), no gene assigned.
- H2O + Phosphatidylglycerol (dioctadec-11-enoyl, n-C18:1) -> 2-Acyl-sn-glycero-3-phosphoglycerol (n-C18:1) + H+ + Octadecenoate (n-C18:1) in the periplasm. Phospholipase A1 (phosphatidylglycerol, n-C18:1) (periplasm), no gene assigned.
- H2O + Phosphatidylglycerophosphate (ditetradecanoyl, n-C14:0) -> Phosphatidylglycerol (ditetradecanoyl, n-C14:0) + Phosphate in the periplasm. Phosphatidylglycerol phosphate phosphatase (periplasm, n-C14:0), encoded by BLQ77_RS16595 [WP_089961186_1].
- H2O + Phosphatidylglycerophosphate (ditetradec-7-enoyl, n-C14:1) -> Phosphatidylglycerol (ditetradec-7-enoyl, n-C14:1) + Phosphate in the periplasm. Phosphatidylglycerol phosphate phosphatase (periplasm, n-C14:1), encoded by BLQ77_RS16595 [WP_089961186_1].
- H2O + Phosphatidylglycerophosphate (dihexadecanoyl, n-C16:0) -> Phosphatidylglycerol (dihexadecanoyl, n-C16:0) + Phosphate in the periplasm. Phosphatidylglycerol phosphate phosphatase (periplasm, n-C16:0) (EC 3.1.3.27), encoded by BLQ77_RS16595 [WP_089961186_1].
- H2O + Phosphatidylglycerophosphate (dihexadec-9-enoyl, n-C16:1) -> Phosphatidylglycerol (dihexadec-9-enoyl, n-C16:1) + Phosphate in the periplasm. Phosphatidylglycerol phosphate phosphatase (periplasm, n-C16:1) (EC 3.1.3.27), encoded by BLQ77_RS16595 [WP_089961186_1].
- H2O + Phosphatidylglycerophosphate (dioctadecanoyl, n-C18:0) -> Phosphatidylglycerol (dioctadecanoyl, n-C18:0) + Phosphate in the periplasm. Phosphatidylglycerol phosphate phosphatase (periplasm, n-C18:0) (EC 3.1.3.27), encoded by BLQ77_RS16595 [WP_089961186_1].
- H2O + Phosphatidylglycerophosphate (dioctadec-11-enoyl, n-C18:1) -> Phosphatidylglycerol (dioctadec-11-enoyl, n-C18:1) + Phosphate in the periplasm. Phosphatidylglycerol phosphate phosphatase (periplasm, n-C18:1) (EC 3.1.3.27), encoded by BLQ77_RS16595 [WP_089961186_1].
- H2O + Phosphatidylethanolamine (ditetradecanoyl, n-C14:0) -> 2-Acyl-sn-glycero-3-phosphoethanolamine (n-C14:0) + H+ + Tetradecanoate (n-C14:0) in the periplasm. Phospholipase A1 (phosphatidylethanolamine, n-C14:0) (periplasm), no gene assigned.
- H2O + Phosphatidylethanolamine (ditetradec-7-enoyl, n-C14:1) -> 2-Acyl-sn-glycero-3-phosphoethanolamine (n-C14:1) + H+ + Tetradecenoate (n-C14:1) in the periplasm. Phospholipase A1 (phosphatidylethanolamine, n-C14:1) (periplasm), no gene assigned.
- H2O + Phosphatidylethanolamine (dihexadecanoyl, n-C16:0) -> 2-Acyl-sn-glycero-3-phosphoethanolamine (n-C16:0) + H+ + Hexadecanoate (n-C16:0) in the periplasm. Phospholipase A1 (phosphatidylethanolamine, n-C16:0) (periplasm) (EC 3.1.1.32), no gene assigned.
- H2O + Phosphatidylethanolamine (dihexadec-9enoyl, n-C16:1) -> 2-Acyl-sn-glycero-3-phosphoethanolamine (n-C16:1) + H+ + Hexadecenoate (n-C16:1) in the periplasm. Phospholipase A1 (phosphatidylethanolamine, n-C16:1) (periplasm), no gene assigned.
- H2O + Phosphatidylethanolamine (dioctadecanoyl, n-C18:0) -> 2-Acyl-sn-glycero-3-phosphoethanolamine (n-C18:0) + H+ + Octadecanoate (n-C18:0) in the periplasm. Phospholipase A1 (phosphatidylethanolamine, n-C18:0) (periplasm) (EC 3.1.1.32), no gene assigned.
- H2O + Phosphatidylethanolamine (dioctadec-11-enoyl, n-C18:1) -> 2-Acyl-sn-glycero-3-phosphoethanolamine (n-C18:1) + H+ + Octadecenoate (n-C18:1) in the periplasm. Phospholipase A1 (phosphatidylethanolamine, n-C18:1) (periplasm), no gene assigned.
- H2O + Phosphatidylethanolamine (didodecanoyl, n-C12:0) -> 1-Acyl-sn-glycero-3-phosphoethanolamine (n-C12:0) + Dodecanoate (n-C12:0) + H+ in the periplasm. Phospholipase A2 (phosphatidylethanolamine, n-C12:0) (periplasm), no gene assigned.
- 1-Acyl-sn-glycero-3-phosphoethanolamine (n-C12:0) + H2O -> Dodecanoate (n-C12:0) + Sn-Glycero-3-phosphoethanolamine + H+ in the periplasm. Lysophospholipase L1 (2-acylglycerophosphoethanolamine, n-C12:0) (periplasm), encoded by WP_089956506.1.

Genes: plsX, BLQ77_RS17585, BLQ77_RS10545, plsY, BLQ77_RS00475, cls, BLQ77_RS14365, BLQ77_RS00025, WP_089955428.1, BLQ77_RS17735, BLQ77_RS09670, BLQ77_RS13145, WP_089956506.1, BLQ77_RS18680, BLQ77_RS16595, pgsA, BLQ77_RS23705, BLQ77_RS19520, pssA